Organism: Oryza sativa ssp. indica
Source: MapMan bin assignment (PLAZA 5.0)

Genes assigned to this bin (1):
- OsR498G0917960700.01

MapMan bin: Protein translocation > nucleus > nucleocytoplasmic transport > nuclear pore complex (NPC) > transmembrane ring > nucleoporin (GP210)
Identifier: 23.5.1.1.4.1
Parent bin: Protein translocation > nucleus > nucleocytoplasmic transport > nuclear pore complex (NPC) > transmembrane ring
